Organism: Homo sapiens

Components:
1. CRYGD (Gamma-crystallin D, UniProt P07320)
2. IL10 (Interleukin-10, UniProt P22301)
3. GSKIP (GSK3B-interacting protein, UniProt Q9P0R6)
4. EMCN (Endomucin, UniProt Q9ULC0)
5. PTPN22 (Tyrosine-protein phosphatase non-receptor type 22, UniProt Q9Y2R2)

hu.MAP: huMAP3_13368.1
Evidence: machine learning method evidence used in automatic assertion (ECO:0008004)

Complex: Predicted complex CRYGD-EMCN-GSKIP-IL10 and others
Complex Portal accession: CPX-21102